# Pertussis - Achromobacter denitrificans
KEGG pathway adt05133
Organism: Achromobacter denitrificans (Prokaryotes > Bacteria > Betaproteobacteria > Achromobacter)
Derived from the reference map by orthology, which does not show that the pathway is active here.
Class: Human Diseases > Infectious disease: bacterial

Interactions and regulation (reference wiring, genes placed by orthology)
Key: -> activation, -| inhibition, => induced expression, =| repressed expression, --- binding, -+- dissociation, ..> indirect effect, -/- lost interaction, ... state change.
APT56_00510 [fhaB]/APT56_00755 [fhaB]/APT56_07370 [fhaB] is linked to Glycolipid (relation type not given)

Genes
APT56_01710: fimbrial protein [K07347]
APT56_25780: hypothetical protein [K07347]
APT56_02665: hypothetical protein [K12340]
APT56_04990: hypothetical protein [K12340]
APT56_04430: phospholipid:lipid A palmitoyltransferase [K12973; EC 2.3.1.251]
APT56_00510: hypothetical protein [K15125]
APT56_00755: hypothetical protein [K15125]
APT56_07370: filamentous hemagglutinin [K15125]
